MapMan bin: Cytoskeleton organisation > microfilament network > actin polymerisation > formin actin filament elongation factor activities
Species: Actinidia chinensis
Database: MapMan bin assignment (PLAZA 5.0)
Identifier: 20.2.2.6
Parent bin: Cytoskeleton organisation > microfilament network > actin polymerisation
Child terms with annotated genes: Cytoskeleton organisation > microfilament network > actin polymerisation > formin actin filament elongation factor activities > group-I formin (12); Cytoskeleton organisation > microfilament network > actin polymerisation > formin actin filament elongation factor activities > group-II formin (7)

Cytoskeleton organisation > microfilament network > actin polymerisation > formin actin filament elongation factor activities > group-I formin (12):
- Actinidia18407
- Actinidia05679
- Actinidia05133
- Actinidia14995
- Actinidia32834
- Actinidia33397
- Actinidia34527
- Actinidia19073
- Actinidia23124
- Actinidia09954
- Actinidia16432
- Actinidia39288

Cytoskeleton organisation > microfilament network > actin polymerisation > formin actin filament elongation factor activities > group-II formin (7):
- Actinidia04292
- Actinidia25396
- Actinidia32780
- Actinidia35013
- Actinidia37606
- Actinidia19017
- Actinidia10516
